A KEGG organism pathway
Organism: Leptotrichia rugosa (Prokaryotes > Bacteria > Fusobacteriota > Leptotrichia)
Projected from a reference pathway through KEGG orthologs, so not all of it need apply to this organism.
Only part of this genome's gene assignments is listed here.

## Reactions
* 2,5-Diamino-6-(5-phospho-D-ribosylamino)pyrimidin-4(3H)-one => 5-Amino-6-(5'-phosphoribosylamino)uracil. 2,5-Diamino-6-(5-phospho-D-ribosylamino)pyrimidin-4(3H)-one + H2O <=> 5-Amino-6-(5'-phosphoribosylamino)uracil + Ammonia (R03459, EC 3.5.4.26). Catalysed by diaminohydroxyphosphoribosylaminopyrimidine deaminase / 5-amino-6-(5-phosphoribosylamino)uracil reductase: ribD (AB8B22_04015).
* 5-Amino-6-(5'-phosphoribosylamino)uracil => 5-Amino-6-(5'-phospho-D-ribitylamino)uracil. 5-Amino-6-(5'-phospho-D-ribitylamino)uracil + NADP+ <=> 5-Amino-6-(5'-phosphoribosylamino)uracil + NADPH + H+ (R03458, EC 1.1.1.193). Catalysed by diaminohydroxyphosphoribosylaminopyrimidine deaminase / 5-amino-6-(5-phosphoribosylamino)uracil reductase: ribD.
* 5-Amino-6-(1-D-ribitylamino)uracil + L-3,4-Dihydroxybutan-2-one 4-phosphate => 6,7-Dimethyl-8-(D-ribityl)lumazine. 5-Amino-6-(1-D-ribitylamino)uracil + L-3,4-Dihydroxybutan-2-one 4-phosphate <=> 6,7-Dimethyl-8-(D-ribityl)lumazine + 2 H2O + Orthophosphate (R04457, EC 2.5.1.78). Catalysed by 6,7-dimethyl-8-ribityllumazine synthase: ribE (AB8B22_04010).

Name of this pathway: Riboflavin metabolism - Leptotrichia rugosa
KEGG pathway lrug00740
Class: Metabolism > Metabolism of cofactors and vitamins
